A KEGG organism pathway
Organism: Epargyreus clarus (Eukaryotes > Animals > Insects > Lepidoptera)
The steps and any description are KEGG's general ones. This genome's genes are matched to them by orthology.
Only part of this genome's gene assignments is listed here.

[Interactions and regulation (reference wiring, genes placed by orthology)]
Hrs binds TSG101.
Tnpo-SR binds Cpsf6.
Cpsf6 binds Tnpo-SR.
Cdk9 phosphorylates Nelf-A and spt4/Spt5.

[Genes]
Fur1 (140748977): furin [K01349; EC 3.4.21.75]
Cdk9 (140752820): cyclin-dependent kinase 9 [K02211; EC 2.7.11.22, 2.7.11.23]
nej (140751942): E1A/CREB-binding protein [K04498; EC 2.3.1.48]
Gcn5 (140754570): histone acetyltransferase [K06062; EC 2.3.1.48]
140743271: peptidyl-prolyl cis-trans isomerase NIMA-interacting 1 [K09578; EC 5.2.1.8]
Snr1 (140746360): SWI/SNF-related matrix-associated actin-dependent regulator of chromatin subfamily B member 1 [K11648]
Hrs (140744266): hepatocyte growth factor-regulated tyrosine kinase substrate [K12182]
TSG101 (140752193): ESCRT-I complex subunit TSG101 [K12183]
Vps20 (140744221): charged multivesicular body protein 6 [K12195]
emb (140749958): exportin-1 [K14290]
Nup153 (140743426): nuclear pore complex protein Nup153 [K14296]
Cpsf6 (140754313): cleavage and polyadenylation specificity factor subunit 6/7 [K14398]
spt4 (140757341): transcription elongation factor SPT4 [K15171]
Spt5 (140748307): transcription elongation factor SPT5 [K15172]
Nelf-A (140747401): negative elongation factor A [K15179]
CycT (140748571): cyclin T [K15188]
Tnpo-SR (140749886): transportin-3 [K15436]
BicD (140752249): protein bicaudal D [K18739]

The pathway described above: Viral life cycle - HIV-1 - Epargyreus clarus
KEGG pathway eclr03250
Class: Genetic Information Processing > Information processing in viruses
